One subsystem of Path2Models BMID000000141266, a genome-scale metabolic model of Candida glabrata (strain ATCC 2001 / CBS 138 / JCM 3761 / NBRC 0622 / NRRL Y-65): 17 reactions and 23 genes.
The model assigns no subsystems; reactions are grouped by the KEGG pathway of their KEGG reaction, so a group may be only a fragment of its pathway. Arrows are two-way because the pipeline did not curate directions.

1. D-fructose-1,6-bisphosphate D-glyceraldehyde-3-phosphate-lyase (glycerone-phosphate-forming), EC 4.1.2.13
   D-fructofuranose 1,6-bisphosphate(4-) <-> D-glyceraldehyde 3-phosphate + glycerone phosphate  (intracellular)
   Genes: CAGL0L02497g

2. D-glyceraldehyde-3-phosphate:NAD+ oxidoreductase (phosphorylating), EC 1.2.1.12, 1.2.1.13, 1.2.1.59
   H(+) + NADH(2-) + 3-phosphonato-D-glyceroyl phosphate(4-) <-> D-glyceraldehyde 3-phosphate + NAD(+) + phosphate  (intracellular)
   Genes: CAGL0G09383g or CAGL0J00451g

3. D-glyceraldehyde-3-phosphate aldose-ketose-isomerase, EC 5.3.1.1
   glycerone phosphate <-> D-glyceraldehyde 3-phosphate  (intracellular)
   Genes: CAGL0H08327g

4. Sedoheptulose-7-phosphate:D-glyceraldehyde-3-phosphate glycolaldehyde transferase, EC 2.2.1.1
   sedoheptulose 7-phosphate(2-) + D-glyceraldehyde 3-phosphate <-> D-xylulose 5-phosphate(2-) + D-ribose 5-phosphate  (intracellular)
   Genes: CAGL0D01298g

5. D-ribose-5-phosphate aldose-ketose-isomerase, EC 5.3.1.20, 5.3.1.6
   D-ribulose 5-phosphate(2-) <-> D-ribose 5-phosphate  (intracellular)
   Genes: CAGL0L03740g

6. D-Ribulose-5-phosphate 3-epimerase, EC 5.1.3.1
   D-xylulose 5-phosphate(2-) <-> D-ribulose 5-phosphate(2-)  (intracellular)
   Genes: CAGL0L05478g

7. D-Fructose 6-phosphate:D-glyceraldehyde-3-phosphate glycolaldehyde transferase, EC 2.2.1.1
   D-xylulose 5-phosphate(2-) + D-erythrose 4-phosphate(2-) <-> D-glyceraldehyde 3-phosphate + beta-D-fructofuranose 6-phosphate(2-)  (intracellular)
   Genes: CAGL0D01298g

8. D-glyceraldehyde-3-phosphate:NADP+ oxidoreductase (phosphorylating), EC 1.2.1.13, 1.2.1.59
   H(+) + 3-phosphonato-D-glyceroyl phosphate(4-) + NADPH <-> NADP(+) + D-glyceraldehyde 3-phosphate + phosphate  (intracellular)
   Genes: CAGL0G09383g or CAGL0J00451g

9. D-Fructose-1,6-bisphosphate 1-phosphohydrolase, EC 3.1.3.11
   H2O + D-fructofuranose 1,6-bisphosphate(4-) <-> beta-D-fructofuranose 6-phosphate(2-) + phosphate  (intracellular)
   Genes: CAGL0H04939g or CAGL0I04048g or CAGL0F08041g or CAGL0I05698g or CAGL0L10758g

10. (S)-malate:NAD+ oxidoreductase, EC 1.1.1.299, 1.1.1.37, 1.1.1.38
   H(+) + NADH(2-) + oxaloacetate <-> NAD(+) + (S)-malate  (intracellular)
   Genes: CAGL0E01705g or CAGL0L05236g or CAGL0L06798g

11. (S)-malate:NAD+ oxidoreductase (decarboxylating), EC 1.1.1.38, 1.1.1.39, 1.1.1.40, 4.1.1.3
   NAD(+) + (S)-malate <-> NADH(2-) + CO(2) + pyruvate  (intracellular)
   Genes: CAGL0L02035g

12. ATP:oxaloacetate carboxy-lyase (transphosphorylating;phosphoenolpyruvate-forming), EC 4.1.1.49
   CO(2) + ADP + phosphoenolpyruvate <-> ATP + oxaloacetate  (intracellular)
   Genes: CAGL0H06633g

13. L-Aspartate:2-oxoglutarate aminotransferase, EC 2.6.1.1
   oxaloacetate + L-glutamate <-> 2-oxoglutarate + L-aspartate(1-)  (intracellular)
   Genes: CAGL0D01892g or CAGL0J04554g or CAGL0K08580g or CAGL0L12254g

14. L-Alanine:2-oxoglutarate aminotransferase, EC 2.6.1.2
   pyruvate + L-glutamate <-> 2-oxoglutarate + L-alanine zwitterion  (intracellular)
   Genes: CAGL0L12254g or CAGL0K12518g or CAGL0D01892g or CAGL0J04554g or CAGL0K08580g

15. phosphate:oxaloacetate carboxy-lyase (adding phosphate;phosphoenolpyruvate-forming), EC 4.1.1.31
   H(+) + oxaloacetate + phosphate <-> CO(2) + H2O + phosphoenolpyruvate  (intracellular)
   Genes: CAGL0H06633g

16. Sedoheptulose 1,7-bisphosphate D-glyceraldehyde-3-phosphate-lyase, EC 4.1.2.-, 4.1.2.13
   D-erythrose 4-phosphate(2-) + glycerone phosphate <-> sedoheptulose 1,7-bisphosphate(4-)  (intracellular)
   Genes: CAGL0L02497g

17. ATP:3-phospho-D-glycerate 1-phosphotransferase, EC 2.7.2.3
   3-phosphonato-D-glyceroyl phosphate(4-) + ADP <-> 3-phospho-D-glycerate + ATP  (intracellular)
   Genes: CAGL0L07722g

Genes: CAGL0L02497g, CAGL0G09383g, CAGL0J00451g, CAGL0H08327g, CAGL0H04939g, CAGL0I04048g, CAGL0F08041g, CAGL0I05698g, CAGL0L10758g, CAGL0L07722g, CAGL0H06633g, CAGL0E01705g, CAGL0L05236g, CAGL0L06798g, CAGL0D01298g, CAGL0L03740g, CAGL0L05478g, CAGL0D01892g, CAGL0J04554g, CAGL0K08580g, CAGL0L12254g, CAGL0K12518g, CAGL0L02035g

Subsystem: Carbon fixation in photosynthetic organisms